# Nucleocytoplasmic transport - Equus asinus (ass)
KEGG pathway eai03013
Organism: Equus asinus (ass) (Eukaryotes > Animals > Mammals > Perissodactyla)
The steps and any description are KEGG's general ones. This genome's genes are matched to them by orthology.
Class: Genetic Information Processing > Translation

## Genes
- EEF1A1 (106824031): elongation factor 1-alpha 1 [K03231]
- 106827486: elongation factor 1-alpha, oocyte form-like [K03231]
- EEF1A2 (106836315): elongation factor 1-alpha 2 [K03231]
- 123275869: elongation factor 1-alpha 1-like [K03231]
- SENP2 (106834496): LOW QUALITY PROTEIN: sentrin-specific protease 2 [K03345; EC 3.4.22.68]
- 106836357: sentrin-specific protease 2-like isoform X1 [K03345; EC 3.4.22.68]
- NMD3 (106841035): 60S ribosomal export protein NMD3 [K07562]
- RAN (106841835): GTP-binding nuclear protein Ran [K07936]
- TPR (106848628): nucleoprotein TPR [K09291]
- UBE2I (106836197): SUMO-conjugating enzyme UBC9 [K10577]
- 106822989: small ubiquitin-related modifier 1-like [K12160]
- SUMO1 (106824069): small ubiquitin-related modifier 1 isoform X2 [K12160]
- SUMO2 (106830294): small ubiquitin-related modifier 2 isoform X2 [K12160]
- SUMO3 (106842973): small ubiquitin-related modifier 3 [K12160]
- 106845399: small ubiquitin-related modifier 2 [K12160]
- 106848371: small ubiquitin-related modifier 2-like [K12160]
- RANBP2 (106823941): E3 SUMO-protein ligase RanBP2 isoform X1 [K12172; EC 2.3.2.-]
- DDX39B (106825031): spliceosome RNA helicase DDX39B [K12812; EC 5.6.2.7]
- ACIN1 (106840647): apoptotic chromatin condensation inducer in the nucleus [K12875]
- RBM8A (106847654): RNA-binding protein 8A [K12876]
- MAGOH (106833188): protein mago nashi [K12877]
- MAGOHB (106834109): protein mago nashi [K12877]
- THOC1 (106845105): THO complex subunit 1 [K12878]
- THOC2 (106829908): THO complex subunit 2 [K12879]
- THOC3 (106843130): THO complex subunit 3 [K12880]
- ALYREF (106845059): THO complex subunit 4 [K12881]
- NCBP1 (106842939): nuclear cap-binding protein subunit 1 [K12882]
- NCBP2 (106848322): nuclear cap-binding protein subunit 2 [K12883]
- EIF4A3 (106845555): eukaryotic initiation factor 4A-III [K13025; EC 5.6.2.7]
- PNN (106833066): pinin [K13114]
- SNUPN (106831288): snurportin-1 [K13151]
- SRRM1 (106839957): serine/arginine repetitive matrix protein 1 [K13171]
- THOC5 (106827347): THO complex subunit 5 [K13174]
- THOC6 (106826044): THO complex subunit 6 [K13175]
- THOC7 (106842645): THO complex subunit 7 [K13176]
- SEC13 (106835629): protein SEC13 homolog isoform X2 [K14004]
- NXT2 (106839710): NTF2-related export protein 1/2 [K14285]
- NXT1 (106841798): NTF2-related export protein 1/2 [K14285]
- XPOT (106824382): exportin-T [K14288]
- XPO5 (106828739): exportin-5 [K14289]
- XPO1 (106841439): exportin-1 [K14290]
- PHAX (106842818): phosphorylated adapter RNA export protein [K14291]
- KPNB1 (106826430): importin subunit beta-1 [K14293]
- PYM1 (106841303): partner of Y14 and mago [K14294]
- NUP50 (106845964): nuclear pore complex protein Nup50 [K14295]
- NUP153 (106847205): nuclear pore complex protein Nup153 [K14296]
- NUP98 (106831644): nuclear pore complex protein Nup98-Nup96 [K14297]
- RAE1 (106825277): mRNA export factor [K14298]
- SEH1L (106828625): nucleoporin SEH1 [K14299]
- NUP133 (106843699): nuclear pore complex protein Nup133 [K14300]
- NUP107 (106843583): nuclear pore complex protein Nup107 [K14301]
- NUP37 (106827276): nuclear pore complex protein Nup37 [K14302]
- NUP160 (106844025): nuclear pore complex protein Nup160 [K14303]
- NUP85 (106830283): nuclear pore complex protein Nup85 [K14304]
- NUP43 (106837213): nuclear pore complex protein Nup43 [K14305]
- NUP62 (106824152): nuclear pore complex protein Nup62 [K14306]
- NUP62CL (106827460): nuclear pore complex protein Nup62 [K14306]
- NUP58 (106832443): nucleoporin p58/p45 [K14307]
- NUP54 (106846755): nuclear pore complex protein Nup54 [K14308]
- NUP93 (106822229): nuclear pore complex protein Nup93 [K14309]
- NUP205 (106829995): nuclear pore complex protein Nup205 [K14310]
- NUP188 (106845416): nuclear pore complex protein Nup188 [K14311]
- NUP155 (106824754): nuclear pore complex protein Nup155 [K14312]
- NUP35 (106822388): nuclear pore complex protein Nup53 [K14313]
- NUP210 (106829336): nuclear pore complex protein Nup210 [K14314]
- NUP210L (106846239): nuclear pore complex protein Nup210 [K14314]
- NDC1 (106833197): nucleoporin NDC1 [K14315]
- POM121L2 (106827623): nuclear pore complex protein Nup121 [K14316]
- POM121C (106837092): nuclear pore complex protein Nup121 [K14316]
- NUP214 (106845387): nuclear pore complex protein Nup214 [K14317]
- NUP88 (106825666): nuclear pore complex protein Nup88 [K14318]
- RANGAP1 (106842459): Ran GTPase-activating protein 1 [K14319]
- AAAS (106835325): aladin [K14320]
- NUP42 (106824367): nucleoporin-like protein 2 [K14321]
- CASC3 (106826392): protein CASC3 [K14323]
- SAP18 (106828562): histone deacetylase complex subunit SAP18 [K14324]
- RNPS1 (106836243): RNA-binding protein with serine-rich domain 1 [K14325]
- UPF1 (106846482): regulator of nonsense transcripts 1 isoform X1 [K14326; EC 5.6.2.5, 5.6.2.3]
- UPF2 (106836522): regulator of nonsense transcripts 2 [K14327]
- UPF3B (106841510): regulator of nonsense transcripts 3 [K14328]
- UPF3A (106848198): regulator of nonsense transcripts 3 [K14328]
- KPNA6 (106829060): LOW QUALITY PROTEIN: importin subunit alpha-7 [K15042]
- KPNA5 (106847024): importin subunit alpha-6 isoform X1 [K15042]
- KPNA2 (106835554): importin subunit alpha-1 [K15043]
- KPNA7 (106840535): LOW QUALITY PROTEIN: importin subunit alpha-8 [K15043]
- 123282452: importin subunit alpha-1-like [K15043]
- TNPO3 (106839536): transportin-3 [K15436]
- CSE1L (106825860): exportin-2 (importin alpha re-exporter) [K18423]
- XPO7 (106847714): exportin-7 [K18460]
- 106823438: ATP-dependent RNA helicase DDX19B isoform X1 [K18655; EC 5.6.2.7]
- 106823439: ATP-dependent RNA helicase DDX19A isoform X1 [K18655; EC 5.6.2.7]
- GLE1 (106845431): nucleoporin GLE1 [K18723]
- TNPO2 (106826921): transportin-2 [K18727]
- TNPO1 (106838038): transportin-1 [K18752]
- IPO8 (106848688): importin-8 [K18755]
- IPO4 (106848573): importin-4 [K20221]
- IPO5 (106846231): importin-5 [K20222]
- IPO7 (106833106): importin-7 [K20223]
- IPO9 (106832343): importin-9 [K20224]
- TMEM33 (106841275): transmembrane protein 33 [K20724]
- KPNA3 (106837719): importin subunit alpha-4 [K23583]
- KPNA4 (106844978): importin subunit alpha-3 [K23583]
- KPNA1 (106823718): importin subunit alpha-5 [K23940]
- AHCTF1 (106846364): protein ELYS [K25129]
- IPO11 (106835918): importin-11 [K25201]
- XPO4 (106828565): exportin-4 [K25203]
- XPO6 (106829094): exportin-6 [K25204]
